Organism: Actinidia chinensis
Source: MapMan bin assignment (PLAZA 5.0)

A-class (23):
Actinidia01616, Actinidia07615, Actinidia08548, Actinidia09376, Actinidia10947, Actinidia10987, Actinidia11166, Actinidia11891, Actinidia13833, Actinidia16775, Actinidia18783, Actinidia19998, Actinidia20297, Actinidia23365, Actinidia25368, Actinidia26182, Actinidia30023, Actinidia31684, Actinidia32940, Actinidia34433, Actinidia35230, Actinidia35600, Actinidia39844

B-class (6):
Actinidia05971, Actinidia20611, Actinidia12342, Actinidia18823, Actinidia33330, Actinidia36136

C-class (6):
Actinidia20073 Actinidia32477 Actinidia06614 Actinidia18547 Actinidia03438 Actinidia31314

D-class (13):
Actinidia01040, Actinidia01617, Actinidia02184, Actinidia10853, Actinidia12141, Actinidia12642, Actinidia13617, Actinidia21633, Actinidia25898, Actinidia26183, Actinidia26516, Actinidia31502, Actinidia31663

E-class (1):
Actinidia11244

F-class (7):
Actinidia01805, Actinidia20351, Actinidia28773, Actinidia32436, Actinidia32684, Actinidia35703, Actinidia38864

G-class (9):
Actinidia01812, Actinidia07474, Actinidia08988, Actinidia12861, Actinidia17759, Actinidia21674, Actinidia27903, Actinidia28147, Actinidia29558

H-class (4):
Actinidia21609 Actinidia28234 Actinidia28862 Actinidia30954

MapMan bin: Vesicle trafficking > post-Golgi trafficking > vesicle tethering > RAB-GTPase activities
Identifier: 22.3.4.1
Parent bin: Vesicle trafficking > post-Golgi trafficking > vesicle tethering
Child terms with annotated genes: Vesicle trafficking > post-Golgi trafficking > vesicle tethering > RAB-GTPase activities > A-class RAB GTPase (23); Vesicle trafficking > post-Golgi trafficking > vesicle tethering > RAB-GTPase activities > B-class RAB GTPase (6); Vesicle trafficking > post-Golgi trafficking > vesicle tethering > RAB-GTPase activities > C-class RAB GTPase (6); Vesicle trafficking > post-Golgi trafficking > vesicle tethering > RAB-GTPase activities > D-class RAB GTPase (13); Vesicle trafficking > post-Golgi trafficking > vesicle tethering > RAB-GTPase activities > E-class RAB GTPase (1); Vesicle trafficking > post-Golgi trafficking > vesicle tethering > RAB-GTPase activities > F-class RAB GTPase (7); Vesicle trafficking > post-Golgi trafficking > vesicle tethering > RAB-GTPase activities > G-class RAB GTPase (9); Vesicle trafficking > post-Golgi trafficking > vesicle tethering > RAB-GTPase activities > H-class RAB GTPase (4)
